Organism: Musa acuminata
Source: MapMan bin assignment (PLAZA 5.0)

Genes assigned to this bin (2):
- Ma09_g27230
- Ma10_g09250

MapMan bin: Protein modification > phosphorylation > protein aspartate phosphatase superfamily > FCP phosphatase families > subcluster G phosphatase
Identifier: 18.4.26.1.4
Parent bin: Protein modification > phosphorylation > protein aspartate phosphatase superfamily > FCP phosphatase families
